A KEGG organism pathway
Organism: Bacillus xiamenensis (Prokaryotes > Bacteria > Bacilli > Bacillus)
Genes are placed on KEGG's reference pathway by orthology. The organism may not use every step.

[Reaction sequence 1]
1) L-Aspartate => Iminoaspartate. L-Aspartate + Oxygen <=> Iminoaspartate + Hydrogen peroxide (R00481, EC 1.4.3.16). Catalysed by L-aspartate oxidase: BK049_14860.
2) Iminoaspartate => Quinolinate. Quinolinate + 2 H2O + Orthophosphate <=> Iminoaspartate + Glycerone phosphate (R04292, EC 2.5.1.72). Catalysed by quinolinate synthase: BK049_14870.
3) Quinolinate => Nicotinate D-ribonucleotide. Nicotinate D-ribonucleotide + Diphosphate + CO2 <=> Quinolinate + 5-Phospho-alpha-D-ribose 1-diphosphate (R03348, EC 2.4.2.19). Catalysed by nicotinate-nucleotide pyrophosphorylase (carboxylating): BK049_14865.
4) Nicotinate D-ribonucleotide <=> Deamino-NAD+. ATP + Nicotinate D-ribonucleotide <=> Diphosphate + Deamino-NAD+ (R03005, EC 2.7.7.18). Catalysed by nicotinate-nucleotide adenylyltransferase: BK049_15450.
5) Deamino-NAD+ => NAD+. ATP + Deamino-NAD+ + Ammonia <=> AMP + Diphosphate + NAD+ (R00189, EC 6.3.1.5). Catalysed by NAD+ synthase: BK049_06485.

[Further reactions]
  Succinate semialdehyde => Succinate. Succinate semialdehyde + NAD+ + H2O <=> Succinate + NADH + H+ (R00713, EC 1.2.1.16). Catalysed by succinate-semialdehyde dehydrogenase / glutarate-semialdehyde dehydrogenase: gabD (BK049_06030).
  Succinate semialdehyde => Succinate. Succinate semialdehyde + NADP+ + H2O <=> Succinate + NADPH + H+ (R00714, EC 1.2.1.16, 1.2.1.79). Catalysed by succinate-semialdehyde dehydrogenase / glutarate-semialdehyde dehydrogenase: gabD.
  Nicotinate D-ribonucleotide <=> Nicotinate. Nicotinate D-ribonucleotide + Diphosphate + ADP + Orthophosphate <=> Nicotinate + 5-Phospho-alpha-D-ribose 1-diphosphate + ATP + H2O + H+ (R01724, EC 6.3.4.21). Catalysed by nicotinate phosphoribosyltransferase: BK049_12745.
  Nicotinate D-ribonucleotide => Nicotinate D-ribonucleoside. Nicotinate D-ribonucleotide + H2O <=> Nicotinate D-ribonucleoside + Orthophosphate (R03346, EC 3.1.3.5). Catalysed by 2',3'-cyclic-nucleotide 2'-phosphodiesterase / 3'-nucleotidase / 5'-nucleotidase: cpdB (BK049_04305).
  Nicotinate D-ribonucleoside <=> Nicotinate. Nicotinate D-ribonucleoside + Orthophosphate <=> Nicotinate + alpha-D-Ribose 1-phosphate + H+ (R02295, EC 2.4.2.1). Catalysed by purine-nucleoside phosphorylase: BK049_16515; purine-nucleoside phosphorylase: BK049_17500.
  Nicotinamide D-ribonucleotide <=> NAD+. ATP + Nicotinamide D-ribonucleotide <=> Diphosphate + NAD+ (R00137, EC 2.7.7.18). Catalysed by nicotinate-nucleotide adenylyltransferase: BK049_15450.
  NAD+ => NADP+. ATP + NAD+ <=> ADP + NADP+ (R00104, EC 2.7.1.23). Catalysed by NAD+ kinase: BK049_02445, BK049_14095.
  NAD+ => Nicotinamide. NAD+ + Histone N6-acetyl-L-lysine + H2O <=> Nicotinamide + Histone-L-lysine + O-Acetyl-ADP-ribose + H+ (R10633, EC 2.3.1.286). Catalysed by NAD-dependent protein deacetylase/lipoamidase: BK049_03375.
  NAD+ => Nicotinamide. NAD+ + Protein N6-acetyl-L-lysine + H2O <=> Nicotinamide + Protein lysine + O-Acetyl-ADP-ribose + H+ (R10634, EC 2.3.1.286). Catalysed by NAD-dependent protein deacetylase/lipoamidase: BK049_03375.
  Nicotinamide D-ribonucleotide => Nicotinamide-beta-riboside. Nicotinamide D-ribonucleotide + H2O <=> Nicotinamide-beta-riboside + Orthophosphate (R02323, EC 3.1.3.5). Catalysed by 2',3'-cyclic-nucleotide 2'-phosphodiesterase / 3'-nucleotidase / 5'-nucleotidase: cpdB.
  Nicotinamide-beta-riboside <=> Nicotinamide. Nicotinamide-beta-riboside + Orthophosphate <=> Nicotinamide + alpha-D-Ribose 1-phosphate (R02294, EC 2.4.2.1). Catalysed by purine-nucleoside phosphorylase: BK049_16515; purine-nucleoside phosphorylase: BK049_17500.

This pathway is Nicotinate and nicotinamide metabolism - Bacillus xiamenensis.
KEGG pathway bxi00760
Class: Metabolism > Metabolism of cofactors and vitamins

[Modules complete in this genome]
  NAD biosynthesis, aspartate => quinolinate => NAD (M00115)
